Pathway: Glycolysis / Gluconeogenesis - Arcobacter acticola
KEGG pathway paco00010
Organism: Arcobacter acticola (Prokaryotes > Bacteria > Campylobacterota > Arcobacter)
Projected from a reference pathway through KEGG orthologs, so not all of it need apply to this organism.
Class: Metabolism > Carbohydrate metabolism

Glycolysis is the process of converting glucose into pyruvate and generating small amounts of ATP (energy) and NADH (reducing power). It is a central pathway that produces important precursor metabolites: six-carbon compounds of glucose-6P and fructose-6P and three-carbon compounds of glycerone-P, glyceraldehyde-3P, glycerate-3P, phosphoenolpyruvate, and pyruvate. Acetyl-CoA, another important precursor metabolite, is produced by oxidative decarboxylation of pyruvate. When the enzyme genes of this pathway are examined in completely sequenced genomes, the reaction steps of three-carbon compounds from glycerone-P to pyruvate form a conserved core module, which is found in almost all organisms and which sometimes contains operon structures in bacterial genomes. Gluconeogenesis is a synthesis pathway of glucose from noncarbohydrate precursors. It is essentially a reversal of glycolysis with minor variations of alternative paths.

Gluconeogenesis, oxaloacetate => fructose-6P (module M00003, complete in this genome):
Step 1: Oxaloacetate => Phosphoenolpyruvate. ATP + Oxaloacetate <=> ADP + Phosphoenolpyruvate + CO2 (R00341, EC 4.1.1.49). Catalysed by phosphoenolpyruvate carboxykinase (ATP): pckA (AACT_1523).
Step 2: Phosphoenolpyruvate <=> 2-Phospho-D-glycerate. 2-Phospho-D-glycerate <=> Phosphoenolpyruvate + H2O (R00658, EC 4.2.1.11). Catalysed by enolase 1/2/3: eno (AACT_2839).
Step 3: 2-Phospho-D-glycerate <=> 3-Phospho-D-glycerate (R01518, EC 5.4.2.12). Catalysed by 2,3-bisphosphoglycerate-independent phosphoglycerate mutase: pgm (AACT_2546).
Step 4: 3-Phospho-D-glycerate <=> 3-Phospho-D-glyceroyl phosphate. ATP + 3-Phospho-D-glycerate <=> ADP + 3-Phospho-D-glyceroyl phosphate (R01512, EC 2.7.2.3). Catalysed by phosphoglycerate kinase: pgk (AACT_2728).
Step 5: 3-Phospho-D-glyceroyl phosphate <=> D-Glyceraldehyde 3-phosphate. D-Glyceraldehyde 3-phosphate + Orthophosphate + NAD+ <=> 3-Phospho-D-glyceroyl phosphate + NADH + H+ (R01061, EC 1.2.1.12). Catalysed by glyceraldehyde 3-phosphate dehydrogenase (phosphorylating): AACT_0163, gapA (AACT_2729).
Step 6: D-Glyceraldehyde 3-phosphate <=> Glycerone phosphate (R01015, EC 5.3.1.1). Catalysed by triosephosphate isomerase (TIM): tpiA (AACT_2727).
Step 7: Glycerone phosphate + D-Glyceraldehyde 3-phosphate <=> D-Fructose 1,6-bisphosphate. D-Fructose 1,6-bisphosphate <=> Glycerone phosphate + D-Glyceraldehyde 3-phosphate (R01068, EC 4.1.2.13). Catalysed by fructose-bisphosphate aldolase, class II: fbaA (AACT_0579).
Step 8: D-Fructose 1,6-bisphosphate => D-Fructose 6-phosphate. D-Fructose 1,6-bisphosphate + H2O <=> D-Fructose 6-phosphate + Orthophosphate (R00762, EC 3.1.3.11). Catalysed by fructose-1,6-bisphosphatase I: fbp (AACT_1531).

Glycolysis (Embden-Meyerhof pathway), glucose => pyruvate (module M00001, partly present):
Step 1: alpha-D-Glucose => alpha-D-Glucose 6-phosphate. ATP + alpha-D-Glucose <=> ADP + alpha-D-Glucose 6-phosphate (R01786, EC 2.7.1.2). Catalysed by glucokinase: glk (AACT_1609).
Step 2: alpha-D-Glucose 6-phosphate <=> D-Fructose 6-phosphate (R13199, EC 5.3.1.9). Catalysed by glucose-6-phosphate isomerase: pgiB (AACT_0287), pgi (AACT_1088).
Step 3: D-Fructose 6-phosphate => D-Fructose 1,6-bisphosphate. Reaction R00756 or R05805. No gene is listed for this step.
Step 4: D-Fructose 1,6-bisphosphate <=> Glycerone phosphate + D-Glyceraldehyde 3-phosphate. Reaction R01068 (fbaA), as in step 7 of module M00003.
Step 5: Glycerone phosphate <=> D-Glyceraldehyde 3-phosphate. Reaction R01015 (tpiA), as in step 6 of module M00003.
Step 6: D-Glyceraldehyde 3-phosphate <=> 3-Phospho-D-glyceroyl phosphate. Reaction R01061 (AACT_0163, gapA), as in step 5 of module M00003.
Step 7: 3-Phospho-D-glyceroyl phosphate <=> 3-Phospho-D-glycerate. Reaction R01512 (pgk), as in step 4 of module M00003.
Step 8: 3-Phospho-D-glycerate <=> 2-Phospho-D-glycerate. Reaction R01518 (pgm), as in step 3 of module M00003.
Step 9: 2-Phospho-D-glycerate <=> Phosphoenolpyruvate. Reaction R00658 (eno), as in step 2 of module M00003.
Step 10: Phosphoenolpyruvate => Pyruvate. ATP + Pyruvate <=> ADP + Phosphoenolpyruvate (R00200, EC 2.7.1.40). Catalysed by pyruvate kinase: pykF1 (AACT_0285), pykF2 (AACT_0437), pykF3 (AACT_1901).

Further reactions:
- Pyruvate <=> Acetyl-CoA. 2 Reduced ferredoxin + Acetyl-CoA + CO2 + 2 H+ <=> 2 Oxidized ferredoxin + Pyruvate + CoA (R01196, EC 1.2.7.11). Catalysed by 2-oxoglutarate/2-oxoacid ferredoxin oxidoreductase subunit alpha: oorA (AACT_1118); 2-oxoglutarate/2-oxoacid ferredoxin oxidoreductase subunit beta: oorB (AACT_1117).
- beta-D-Glucose => beta-D-Glucose 6-phosphate. ATP + beta-D-Glucose <=> ADP + beta-D-Glucose 6-phosphate (R01600, EC 2.7.1.2). Catalysed by glucokinase: glk.
- alpha-D-Glucose 6-phosphate <=> beta-D-Glucose 6-phosphate (R02739, EC 5.3.1.9). Catalysed by glucose-6-phosphate isomerase: pgiB, pgi.
- alpha-D-Glucose 6-phosphate <=> beta-D-Fructose 6-phosphate (R02740, EC 5.3.1.9). Catalysed by glucose-6-phosphate isomerase: pgiB, pgi.
- D-Glyceraldehyde 3-phosphate => 3-Phospho-D-glycerate. D-Glyceraldehyde 3-phosphate + NADP+ + H2O <=> 3-Phospho-D-glycerate + NADPH + H+ (R01058, EC 1.2.1.9). Catalysed by glyceraldehyde-3-phosphate dehydrogenase (NADP+): AACT_0286, AACT_1902.
- Acetate => Acetyl-CoA. ATP + Acetate + CoA <=> AMP + Diphosphate + Acetyl-CoA (R00235, EC 6.2.1.1). Catalysed by acetyl-CoA synthetase: AACT_2434.
- Acetaldehyde <=> Acetate. Acetaldehyde + NADP+ + H2O <=> Acetate + NADPH + H+ (R00711, EC 1.2.1.-). Catalysed by aldehyde dehydrogenase: aldB (AACT_0611).
- D-Glucose 1-phosphate <=> alpha-D-Glucose 6-phosphate (R00959, EC 5.4.2.2). Catalysed by phosphoglucomutase: pgmA (AACT_0228); phosphomannomutase / phosphoglucomutase: AACT_1090, AACT_2306.
- Ethanol <=> Acetaldehyde. Ethanol + 2 Ferricytochrome c <=> 2 Ferrocytochrome c + Acetaldehyde + 2 H+ (R05198, EC 1.1.2.8). Catalysed by alcohol dehydrogenase (cytochrome c): AACT_0601.

Compounds on the reference map, across all species:
Pyruvate; Acetyl-CoA; D-Glucose; Acetate; Oxaloacetate; Thiamin diphosphate; Phosphoenolpyruvate; Acetaldehyde; D-Fructose 6-phosphate; D-Glucose 1-phosphate; Glycerone phosphate; D-Glyceraldehyde 3-phosphate; (S)-Lactate; 3-Phospho-D-glycerate; beta-D-Glucose; 3-Phospho-D-glyceroyl phosphate; alpha-D-Glucose; D-Fructose 1,6-bisphosphate; Ethanol; 2-Phospho-D-glycerate; alpha-D-Glucose 6-phosphate; 2,3-Bisphospho-D-glycerate; beta-D-Glucose 6-phosphate; Salicin; 2-(alpha-Hydroxyethyl)thiamine diphosphate; Arbutin; Arbutin 6-phosphate; Salicin 6-phosphate; Enzyme N6-(lipoyl)lysine; Enzyme N6-(dihydrolipoyl)lysine; [Dihydrolipoyllysine-residue acetyltransferase] S-acetyldihydrolipoyllysine

Modules complete in this genome:
- Glycolysis, core module involving three-carbon compounds (M00002)
- Gluconeogenesis, oxaloacetate => fructose-6P (M00003)
- Pyruvate oxidation, pyruvate => acetyl-CoA (M00307)

Related pathways:
- Citrate cycle (TCA cycle); Pentose phosphate pathway; Starch and sucrose metabolism; Pyruvate metabolism; Propanoate metabolism
